Organism: Adhaeribacter swui. Proteins placed by automatic annotation (unreviewed entries).

Sub-pathway: 7,8-dihydroneopterin triphosphate from GTP
Step 1 of 1: GTP cyclohydrolase I (EC 3.5.4.16). Genes: folE (HUW51_01415, A0A7G7G2R8)
  GTP + H2O = 7,8-dihydroneopterin 3'-triphosphate + formate + H(+) [RHEA:17473]

Pathway: 7,8-dihydroneopterin triphosphate biosynthesis (cofactor biosynthesis) in Adhaeribacter swui.
